# Leifsonia sp. 509MF

Carbohydrate-active enzymes of this genome, by CAZy family (locus or protein name [GenBank protein]).
Taxonomy ID: 1798219
Lineage: cellular organisms; Bacteria; Bacillati; Actinomycetota; Actinomycetes; Micrococcales; Microbacteriaceae; Leifsonia; unclassified Leifsonia
Glycoside Hydrolases (GH) in 89 proteins; GlycosylTransferases (GT) in 47 proteins; Polysaccharide Lyases (PL) in 2 proteins; Carbohydrate Esterases (CE) in 6 proteins; Carbohydrate-Binding Modules (CBM) in 23 proteins

GH1
  SAMN04515686_2703 [SDN81728.1]
  SAMN04515686_1338 [SDN52750.1]
  SAMN04515686_1546 [SDN57252.1]
  SAMN04515686_2060 [SDN68091.1]
  SAMN04515686_1358 [SDN53195.1]
GH2
  SAMN04515686_2771 [SDN83141.1]
  SAMN04515686_2705 [SDN81769.1]
  SAMN04515686_2307 [SDN73144.1]
  SAMN04515686_1936 [SDN65721.1]
GH3
  SAMN04515686_3888 [SDO05250.1]
  SAMN04515686_2969 [SDN86849.1]
  SAMN04515686_0008 [SDN24531.1]
  SAMN04515686_1786 [SDN62645.1]
  SAMN04515686_2371 [SDN74541.1]
  SAMN04515686_1028 [SDN45888.1]
GH4
  SAMN04515686_1975 [SDN66485.1]
  SAMN04515686_0562 [SDN36397.1]
GH5
  SAMN04515686_3348 [SDN94865.1]
  SAMN04515686_1399 [SDN54077.1]
  SAMN04515686_1354 [SDN53108.1]
GH6
  SAMN04515686_1560 [SDN57593.1]
GH9
  SAMN04515686_1076 [SDN47039.1]
GH13
  SAMN04515686_3743 [SDO02040.1]
  SAMN04515686_1577 [SDN57947.1]
  SAMN04515686_1425 [SDN54640.1]
  SAMN04515686_1249 [SDN50815.1]
  SAMN04515686_0012 [SDN24629.1]
  SAMN04515686_1948 [SDN65963.1]
  SAMN04515686_0634 [SDN37710.1]
  SAMN04515686_0139 [SDN27268.1]
  SAMN04515686_1470 [SDN55656.1]
GH15
  SAMN04515686_0294 [SDN30708.1]
  SAMN04515686_1582 [SDN58049.1]
  SAMN04515686_0308 [SDN31053.1]
GH16
  SAMN04515686_2260 [SDN72218.1]
GH18+CBM5+CBM5
  SAMN04515686_0676 [SDN38427.1]
GH20
  SAMN04515686_2990 [SDN87321.1]
GH26
  SAMN04515686_2301 [SDN73017.1]
GH27
  SAMN04515686_1202 [SDN49800.1]
GH29
  SAMN04515686_1521 [SDN56683.1]
  SAMN04515686_1213 [SDN50050.1]
  SAMN04515686_1212 [SDN50028.1]
GH31
  SAMN04515686_1014 [SDN45576.1]
GH32
  SAMN04515686_0665 [SDN38248.1]
GH35
  SAMN04515686_2370 [SDN74524.1]
  SAMN04515686_1514 [SDN56532.1]
GH36
  SAMN04515686_1201 [SDN49784.1]
  SAMN04515686_1254 [SDN50944.1]
GH38
  SAMN04515686_1131 [SDN48331.1]
  SAMN04515686_1962 [SDN66230.1]
GH39
  SAMN04515686_1518 [SDN56621.1]
GH39+CBM35+CBM35
  SAMN04515686_3016 [SDN87857.1]
GH39+CBM35+CBM35+CBM35
  SAMN04515686_1255 [SDN50973.1]
GH42
  SAMN04515686_2716 [SDN82053.1]
  SAMN04515686_1280 [SDN51525.1]
  SAMN04515686_1276 [SDN51429.1]
GH43
  SAMN04515686_2312 [SDN73237.1]
  SAMN04515686_0422 [SDN33408.1]
  SAMN04515686_2313 [SDN73255.1]
GH43+CBM91
  SAMN04515686_2717 [SDN82079.1]
GH51
  SAMN04515686_1902 [SDN64994.1]
GH63
  SAMN04515686_1297 [SDN51900.1]
GH78
  SAMN04515686_2704 [SDN81749.1]
  SAMN04515686_0644 [SDN37878.1]
GH84
  SAMN04515686_1939 [SDN65779.1]
GH93+CBM13+CBM13
  SAMN04515686_2776 [SDN83217.1]
GH93+CBM35+CBM13
  SAMN04515686_1339 [SDN52775.1]
GH95
  SAMN04515686_1200 [SDN49757.1]
GH116
  SAMN04515686_2768 [SDN83076.1]
GH127
  SAMN04515686_1296 [SDN51883.1]
GH130
  SAMN04515686_1387 [SDN53817.1]
  SAMN04515686_0304 [SDN30974.1]
  SAMN04515686_0303 [SDN30956.1]
GH141+CBM108
  SAMN04515686_1542 [SDN57159.1]
GH172
  SAMN04515686_1229 [SDN50372.1]
  SAMN04515686_2765 [SDN83008.1]
GH176
  SAMN04515686_2411 [SDN75368.1]
GH183
  SAMN04515686_2758 [SDN82891.1]
GH183+CBMnc
  SAMN04515686_2763 [SDN82974.1]
GHnc
  SAMN04515686_1949 [SDN65970.1]
  SAMN04515686_0666 [SDN38261.1]
  SAMN04515686_1224 [SDN50271.1]
  SAMN04515686_1963 [SDN66251.1]
GT1
  SAMN04515686_3235 [SDN92527.1]
GT2
  SAMN04515686_2550 [SDN78330.1]
  SAMN04515686_2551 [SDN78354.1]
  SAMN04515686_3814 [SDO03556.1]
  SAMN04515686_3911 [SDO05731.1]
  SAMN04515686_0431 [SDN33604.1]
  SAMN04515686_1363 [SDN53302.1]
  SAMN04515686_1656 [SDN59826.1]
  SAMN04515686_0677 [SDN38443.1]
  SAMN04515686_0363 [SDN32204.1]
  SAMN04515686_2300 [SDN72997.1]
  SAMN04515686_2347 [SDN74017.1]
  SAMN04515686_2124 (fragment) [SDN69335.1]
  SAMN04515686_0814 [SDN41147.1]
  SAMN04515686_0809 [SDN41044.1]
  SAMN04515686_0755 [SDN39898.1]
  SAMN04515686_0823 [SDN41329.1]
  SAMN04515686_0810 [SDN41068.1]
GT2+GTnc
  SAMN04515686_0815 [SDN41164.1]
GT4
  SAMN04515686_2557 [SDN78471.1]
  SAMN04515686_3914 [SDO05774.1]
  SAMN04515686_3228 [SDN92396.1]
  SAMN04515686_2552 [SDN78364.1]
  SAMN04515686_3745 [SDO02072.1]
  SAMN04515686_3738 [SDO01957.1]
  SAMN04515686_2547 [SDN78267.1]
  SAMN04515686_1981 [SDN66605.1]
  SAMN04515686_0830 [SDN41467.1]
  SAMN04515686_0864 [SDN42274.1]
  SAMN04515686_0827 [SDN41405.1]
GT20
  SAMN04515686_0285 [SDN30515.1]
GT28
  SAMN04515686_3495 [SDN97800.1]
GT35
  SAMN04515686_0138 [SDN27247.1]
GT39
  SAMN04515686_3217 [SDN92132.1]
GT51
  SAMN04515686_0966 [SDN44495.1]
  SAMN04515686_0588 [SDN36855.1]
  SAMN04515686_1467 [SDN55592.1]
GT83
  SAMN04515686_2562 [SDN78575.1]
GT94
  SAMN04515686_2548 [SDN78294.1]
GT119
  SAMN04515686_3494 [SDN97778.1]
  SAMN04515686_1793 [SDN62782.1]
GTnc
  SAMN04515686_0824 [SDN41344.1]
  SAMN04515686_0820 [SDN41264.1]
  SAMN04515686_0609 [SDN37251.1]
  SAMN04515686_0361 [SDN32167.1]
  SAMN04515686_0797 [SDN40791.1]
PL8+CBM32+CBM32+CBM32+CBM5+CBM5+CBM5
  SAMN04515686_1386 [SDN53793.1]
PL33
  SAMN04515686_2162 [SDN70083.1]
CE5
  SAMN04515686_2954 [SDN86568.1]
CE7
  SAMN04515686_1023 [SDN45783.1]
  SAMN04515686_1203 [SDN49826.1]
CE9
  SAMN04515686_2980 [SDN87100.1]
  SAMN04515686_2972 [SDN86922.1]
CE14
  SAMN04515686_3298 [SDN93860.1]
CBM13+CBM13
  SAMN04515686_1951 (fragment) [SDN66014.1]
CBM13+CBM13+CBM47
  SAMN04515686_2526 [SDN77829.1]
CBM13+CBM13+CBM92
  SAMN04515686_3227 [SDN92376.1]
CBM32+CBM32+CBM32+GH5+CBM32
  SAMN04515686_1359 [SDN53222.1]
CBM48+GH13
  SAMN04515686_1578 [SDN57964.1]
  SAMN04515686_1580 [SDN58002.1]
  SAMN04515686_0135 [SDN27183.1]
  SAMN04515686_0140 [SDN27295.1]
CBM50+CBM50+GH184
  SAMN04515686_3481 [SDN97560.1]
CBM92
  SAMN04515686_2277 [SDN72576.1]